Organism: Danio rerio

Receptors in cell-cell communication lists:
- cntn3a.1: listed by ConnectomeDB2025; inferred from the human pair; PMID 20133774
- cntn3a.2: listed by ConnectomeDB2025; inferred from the human pair; PMID 20133774
- cntn4: listed by ConnectomeDB2025; inferred from the human pair; PMID 20133774
- cntn5 (Contactin-5): listed by ConnectomeDB2025; inferred from the human pair; PMID 20133774

Ligand: ptprga